Pathway: Glutathione metabolism - Hydrogenibacillus sp. N12
KEGG pathway hyi00480
Organism: Hydrogenibacillus sp. N12 (Prokaryotes > Bacteria > Bacilli > Hydrogenibacillus)
Derived from the reference map by orthology, which does not show that the pathway is active here.
Class: Metabolism > Metabolism of other amino acids

Reactions:
* 5-Oxoproline => L-Glutamate. ATP + 5-Oxoproline + 2 H2O <=> ADP + Orthophosphate + L-Glutamate (R00251, EC 3.5.2.9). Catalysed by 5-oxoprolinase (ATP-hydrolysing) subunit A: K2M58_01630; 5-oxoprolinase (ATP-hydrolysing) subunit B: pxpB (K2M58_01635).
* Glutathione => Cys-Gly + L-Glutamate. Glutathione + H2O <=> Cys-Gly + L-Glutamate (R00494, EC 3.4.19.13). Catalysed by gamma-glutamyltranspeptidase / glutathione hydrolase: K2M58_09490.
* Cys-Gly => Glycine + L-Cysteine. Cys-Gly + H2O <=> L-Cysteine + Glycine (R00899, EC 3.4.11.1). Catalysed by leucyl aminopeptidase: K2M58_02490.
* Glutathione + L-Amino acid => (5-L-Glutamyl)-L-amino acid + Cys-Gly. Glutathione + L-Amino acid <=> Cys-Gly + (5-L-Glutamyl)-L-amino acid (R01262, EC 2.3.2.2). Catalysed by gamma-glutamyltranspeptidase / glutathione hydrolase: K2M58_09490.
* R-S-Glutathione => R-S-Cysteinylglycine + L-Glutamate. R-S-Glutathione + H2O <=> R-S-Cysteinylglycine + L-Glutamate (R03916, EC 2.3.2.2). Catalysed by gamma-glutamyltranspeptidase / glutathione hydrolase: K2M58_09490.
* R-S-Cysteinylglycine => S-Substituted L-cysteine + Glycine. R-S-Cysteinylglycine + H2O <=> S-Substituted L-cysteine + Glycine (R04951, EC 3.4.11.1). Catalysed by leucyl aminopeptidase: K2M58_02490.
* NADP+ => NADPH. Isocitrate + NADP+ <=> 2-Oxoglutarate + CO2 + NADPH + H+ (R00267, EC 1.1.1.42). Catalysed by isocitrate dehydrogenase: icd (K2M58_10245).
* Putrescine => Spermidine. S-Adenosylmethioninamine + Putrescine <=> 5'-Methylthioadenosine + Spermidine (R01920, EC 2.5.1.16). Catalysed by spermidine synthase: speE (K2M58_09865), speE (K2M58_12220).
* Cadaverine => Aminopropylcadaverine. S-Adenosylmethioninamine + Cadaverine <=> 5'-Methylthioadenosine + Aminopropylcadaverine (R08359, EC 2.5.1.16). Catalysed by spermidine synthase: speE.
